Pathway: Ribosome - Hydractinia symbiolongicarpus (part 3 of 3)
KEGG pathway hsy03010
Organism: Hydractinia symbiolongicarpus (Eukaryotes > Animals > other Eumetazoa > Cnidarians)
The steps and any description are KEGG's general ones. This genome's genes are matched to them by orthology.

Genes
* 130615004: large subunit 28S/25S ribosomal RNA [K01982]
* 130615026: large subunit 28S/25S ribosomal RNA [K01982]
* 130615037: large subunit 28S/25S ribosomal RNA [K01982]
* 130615048: large subunit 28S/25S ribosomal RNA [K01982]
* 130615059: large subunit 28S/25S ribosomal RNA [K01982]
* 130615070: large subunit 28S/25S ribosomal RNA [K01982]
* 130615081: large subunit 28S/25S ribosomal RNA [K01982]
* 130615093: large subunit 28S/25S ribosomal RNA [K01982]
* 130615104: large subunit 28S/25S ribosomal RNA [K01982]
* 130615115: large subunit 28S/25S ribosomal RNA [K01982]
* 130615126: large subunit 28S/25S ribosomal RNA [K01982]
* 130615148: large subunit 28S/25S ribosomal RNA [K01982]
* 130615159: large subunit 28S/25S ribosomal RNA [K01982]
* 130615170: large subunit 28S/25S ribosomal RNA [K01982]
* 130615181: large subunit 28S/25S ribosomal RNA [K01982]
* 130615192: large subunit 28S/25S ribosomal RNA [K01982]
* 130615203: large subunit 28S/25S ribosomal RNA [K01982]
* 130615214: large subunit 28S/25S ribosomal RNA [K01982]
* 130615225: large subunit 28S/25S ribosomal RNA [K01982]
* 130615236: large subunit 28S/25S ribosomal RNA [K01982]
* 130615247: large subunit 28S/25S ribosomal RNA [K01982]
* 130615269: large subunit 28S/25S ribosomal RNA [K01982]
* 130615280: large subunit 28S/25S ribosomal RNA [K01982]
* 130615291: large subunit 28S/25S ribosomal RNA [K01982]
* 130615302: large subunit 28S/25S ribosomal RNA [K01982]
* 130615313: large subunit 28S/25S ribosomal RNA [K01982]
* 130615324: large subunit 28S/25S ribosomal RNA [K01982]
* 130615335: large subunit 28S/25S ribosomal RNA [K01982]
* 130615346: large subunit 28S/25S ribosomal RNA [K01982]
* 130615357: large subunit 28S/25S ribosomal RNA [K01982]
* 130615368: large subunit 28S/25S ribosomal RNA [K01982]
* 130615390: large subunit 28S/25S ribosomal RNA [K01982]
* 130615401: large subunit 28S/25S ribosomal RNA [K01982]
* 130615412: large subunit 28S/25S ribosomal RNA [K01982]
* 130615424: large subunit 28S/25S ribosomal RNA [K01982]
* 130615435: large subunit 28S/25S ribosomal RNA [K01982]
* 130615446: large subunit 28S/25S ribosomal RNA [K01982]
* 130615457: large subunit 28S/25S ribosomal RNA [K01982]
* 130615468: large subunit 28S/25S ribosomal RNA [K01982]
* 130615479: large subunit 28S/25S ribosomal RNA [K01982]
* 130615490: large subunit 28S/25S ribosomal RNA [K01982]
* 130615512: large subunit 28S/25S ribosomal RNA [K01982]
* 130615523: large subunit 28S/25S ribosomal RNA [K01982]
* 130615534: large subunit 28S/25S ribosomal RNA [K01982]
* 130615545: large subunit 28S/25S ribosomal RNA [K01982]
* 130615556: large subunit 28S/25S ribosomal RNA [K01982]
* 130615578: large subunit 28S/25S ribosomal RNA [K01982]
* 130615590: large subunit 28S/25S ribosomal RNA [K01982]
* 130615601: large subunit 28S/25S ribosomal RNA [K01982]
* 130615612: large subunit 28S/25S ribosomal RNA [K01982]
* 130615623: large subunit 28S/25S ribosomal RNA [K01982]
* 130615645: large subunit 28S/25S ribosomal RNA [K01982]
* 130615656: large subunit 28S/25S ribosomal RNA [K01982]
* 130615667: large subunit 28S/25S ribosomal RNA [K01982]
* 130615678: large subunit 28S/25S ribosomal RNA [K01982]
* 130615689: large subunit 28S/25S ribosomal RNA [K01982]
* 130615700: large subunit 28S/25S ribosomal RNA [K01982]
* 130615711: large subunit 28S/25S ribosomal RNA [K01982]
* 130615722: large subunit 28S/25S ribosomal RNA [K01982]
* 130615733: large subunit 28S/25S ribosomal RNA [K01982]
* 130615744: large subunit 28S/25S ribosomal RNA [K01982]
* 130615767: large subunit 28S/25S ribosomal RNA [K01982]
* 130615778: large subunit 28S/25S ribosomal RNA [K01982]
* 130615789: large subunit 28S/25S ribosomal RNA [K01982]
* 130615800: large subunit 28S/25S ribosomal RNA [K01982]
* 130615811: large subunit 28S/25S ribosomal RNA [K01982]
* 130615822: large subunit 28S/25S ribosomal RNA [K01982]
* 130615833: large subunit 28S/25S ribosomal RNA [K01982]
* 130615844: large subunit 28S/25S ribosomal RNA [K01982]
* 130615855: large subunit 28S/25S ribosomal RNA [K01982]
* 130615866: large subunit 28S/25S ribosomal RNA [K01982]
* 130615888: large subunit 28S/25S ribosomal RNA [K01982]
* 130615899: large subunit 28S/25S ribosomal RNA [K01982]
* 130615910: large subunit 28S/25S ribosomal RNA [K01982]
* 130615922: large subunit 28S/25S ribosomal RNA [K01982]
* 130615933: large subunit 28S/25S ribosomal RNA [K01982]
* 130615944: large subunit 28S/25S ribosomal RNA [K01982]
* 130615955: large subunit 28S/25S ribosomal RNA [K01982]
* 130615966: large subunit 28S/25S ribosomal RNA [K01982]
* 130615978: large subunit 28S/25S ribosomal RNA [K01982]
* 130615989: large subunit 28S/25S ribosomal RNA [K01982]
* 130616011: large subunit 28S/25S ribosomal RNA [K01982]
* 130616022: large subunit 28S/25S ribosomal RNA [K01982]
* 130616033: large subunit 28S/25S ribosomal RNA [K01982]
* 130616044: large subunit 28S/25S ribosomal RNA [K01982]
* 130616055: large subunit 28S/25S ribosomal RNA [K01982]
* 130616066: large subunit 28S/25S ribosomal RNA [K01982]
* 130616077: large subunit 28S/25S ribosomal RNA [K01982]
* 130616089: large subunit 28S/25S ribosomal RNA [K01982]
* 130616100: large subunit 28S/25S ribosomal RNA [K01982]
* 130616111: large subunit 28S/25S ribosomal RNA [K01982]
* 130616133: large subunit 28S/25S ribosomal RNA [K01982]
* 130616144: large subunit 28S/25S ribosomal RNA [K01982]
* 130616155: large subunit 28S/25S ribosomal RNA [K01982]
* 130616166: large subunit 28S/25S ribosomal RNA [K01982]
* 130616177: large subunit 28S/25S ribosomal RNA [K01982]
* 130616199: large subunit 28S/25S ribosomal RNA [K01982]
* 130616210: large subunit 28S/25S ribosomal RNA [K01982]
* 130616221: large subunit 28S/25S ribosomal RNA [K01982]
* 130616232: large subunit 28S/25S ribosomal RNA [K01982]
* 130616243: large subunit 28S/25S ribosomal RNA [K01982]
* 130616266: large subunit 28S/25S ribosomal RNA [K01982]
* 130616277: large subunit 28S/25S ribosomal RNA [K01982]
* 130616288: large subunit 28S/25S ribosomal RNA [K01982]
* 130616299: large subunit 28S/25S ribosomal RNA [K01982]
* 130616310: large subunit 28S/25S ribosomal RNA [K01982]
* 130616321: large subunit 28S/25S ribosomal RNA [K01982]
* 130616332: large subunit 28S/25S ribosomal RNA [K01982]
* 130616343: large subunit 28S/25S ribosomal RNA [K01982]
* 130616354: large subunit 28S/25S ribosomal RNA [K01982]
* 130616365: large subunit 28S/25S ribosomal RNA [K01982]
* 130616387: large subunit 28S/25S ribosomal RNA [K01982]
* 130616398: large subunit 28S/25S ribosomal RNA [K01982]
* 130616409: large subunit 28S/25S ribosomal RNA [K01982]
* 130616421: large subunit 28S/25S ribosomal RNA [K01982]
* 130616432: large subunit 28S/25S ribosomal RNA [K01982]
* 130616443: large subunit 28S/25S ribosomal RNA [K01982]
* 130616454: large subunit 28S/25S ribosomal RNA [K01982]
* 130616465: large subunit 28S/25S ribosomal RNA [K01982]
* 130616476: large subunit 28S/25S ribosomal RNA [K01982]
* 130616487: large subunit 28S/25S ribosomal RNA [K01982]
* 130616509: large subunit 28S/25S ribosomal RNA [K01982]
* 130616520: large subunit 28S/25S ribosomal RNA [K01982]
* 130616531: large subunit 28S/25S ribosomal RNA [K01982]
* 130616542: large subunit 28S/25S ribosomal RNA [K01982]
* 130616553: large subunit 28S/25S ribosomal RNA [K01982]
* 130616564: large subunit 28S/25S ribosomal RNA [K01982]
* 130616575: large subunit 28S/25S ribosomal RNA [K01982]
* 130616587: large subunit 28S/25S ribosomal RNA [K01982]
* 130616598: large subunit 28S/25S ribosomal RNA [K01982]
* 130616609: large subunit 28S/25S ribosomal RNA [K01982]
* 130616631: large subunit 28S/25S ribosomal RNA [K01982]
* 130616642: large subunit 28S/25S ribosomal RNA [K01982]
* 130616653: large subunit 28S/25S ribosomal RNA [K01982]
* 130616664: large subunit 28S/25S ribosomal RNA [K01982]
* 130616675: large subunit 28S/25S ribosomal RNA [K01982]
* 130616686: large subunit 28S/25S ribosomal RNA [K01982]
* 130616697: large subunit 28S/25S ribosomal RNA [K01982]
* 130616708: large subunit 28S/25S ribosomal RNA [K01982]
* 130616719: large subunit 28S/25S ribosomal RNA [K01982]
* 130616730: large subunit 28S/25S ribosomal RNA [K01982]
* 130616753: large subunit 28S/25S ribosomal RNA [K01982]
* 130616764: large subunit 28S/25S ribosomal RNA [K01982]
* 130616775: large subunit 28S/25S ribosomal RNA [K01982]
* 130616786: large subunit 28S/25S ribosomal RNA [K01982]
* 130616797: large subunit 28S/25S ribosomal RNA [K01982]
* 130616819: large subunit 28S/25S ribosomal RNA [K01982]
* 130616830: large subunit 28S/25S ribosomal RNA [K01982]
* 130616841: large subunit 28S/25S ribosomal RNA [K01982]
* 130616852: large subunit 28S/25S ribosomal RNA [K01982]
* 130616863: large subunit 28S/25S ribosomal RNA [K01982]
* 130616885: large subunit 28S/25S ribosomal RNA [K01982]
* 130616896: large subunit 28S/25S ribosomal RNA [K01982]
* 130616907: large subunit 28S/25S ribosomal RNA [K01982]
* 130616919: large subunit 28S/25S ribosomal RNA [K01982]
* 130616930: large subunit 28S/25S ribosomal RNA [K01982]
* 130616941: large subunit 28S/25S ribosomal RNA [K01982]
* 130616952: large subunit 28S/25S ribosomal RNA [K01982]
* 130616963: large subunit 28S/25S ribosomal RNA [K01982]
* 130616974: large subunit 28S/25S ribosomal RNA [K01982]
* 130616985: large subunit 28S/25S ribosomal RNA [K01982]
* 130617007: large subunit 28S/25S ribosomal RNA [K01982]
* 130617018: large subunit 28S/25S ribosomal RNA [K01982]
* 130617029: large subunit 28S/25S ribosomal RNA [K01982]
* 130617040: large subunit 28S/25S ribosomal RNA [K01982]
* 130617051: large subunit 28S/25S ribosomal RNA [K01982]
* 130617062: large subunit 28S/25S ribosomal RNA [K01982]
* 130617073: large subunit 28S/25S ribosomal RNA [K01982]
* 130617085: large subunit 28S/25S ribosomal RNA [K01982]
* 130617096: large subunit 28S/25S ribosomal RNA [K01982]
* 130617107: large subunit 28S/25S ribosomal RNA [K01982]
* 130617129: large subunit 28S/25S ribosomal RNA [K01982]
* 130617140: large subunit 28S/25S ribosomal RNA [K01982]
* 130617151: large subunit 28S/25S ribosomal RNA [K01982]
* 130617162: large subunit 28S/25S ribosomal RNA [K01982]
* 130617173: large subunit 28S/25S ribosomal RNA [K01982]
* 130617184: large subunit 28S/25S ribosomal RNA [K01982]
* 130617195: large subunit 28S/25S ribosomal RNA [K01982]
* 130617206: large subunit 28S/25S ribosomal RNA [K01982]
* 130617217: large subunit 28S/25S ribosomal RNA [K01982]
* 130617228: large subunit 28S/25S ribosomal RNA [K01982]
* 130617250: large subunit 28S/25S ribosomal RNA [K01982]
* 130617261: large subunit 28S/25S ribosomal RNA [K01982]
* 130617272: large subunit 28S/25S ribosomal RNA [K01982]
* 130617283: large subunit 28S/25S ribosomal RNA [K01982]
* 130617294: large subunit 28S/25S ribosomal RNA [K01982]
* 130617305: large subunit 28S/25S ribosomal RNA [K01982]
* 130617316: large subunit 28S/25S ribosomal RNA [K01982]
* 130617327: large subunit 28S/25S ribosomal RNA [K01982]
* 130617338: large subunit 28S/25S ribosomal RNA [K01982]
* 130617349: large subunit 28S/25S ribosomal RNA [K01982]
* 130617371: large subunit 28S/25S ribosomal RNA [K01982]
* 130617382: large subunit 28S/25S ribosomal RNA [K01982]
* 130617393: large subunit 28S/25S ribosomal RNA [K01982]
* 130617404: large subunit 28S/25S ribosomal RNA [K01982]
* 130617415: large subunit 28S/25S ribosomal RNA [K01982]
* 130617426: large subunit 28S/25S ribosomal RNA [K01982]
* 130617437: large subunit 28S/25S ribosomal RNA [K01982]
* 130617448: large subunit 28S/25S ribosomal RNA [K01982]
* 130617459: large subunit 28S/25S ribosomal RNA [K01982]
* 130617470: large subunit 28S/25S ribosomal RNA [K01982]
* 130617492: large subunit 28S/25S ribosomal RNA [K01982]
* 130617503: large subunit 28S/25S ribosomal RNA [K01982]
* 130617514: large subunit 28S/25S ribosomal RNA [K01982]
* 130617525: large subunit 28S/25S ribosomal RNA [K01982]
* 130617536: large subunit 28S/25S ribosomal RNA [K01982]
* 130617547: large subunit 28S/25S ribosomal RNA [K01982]
* 130617558: large subunit 28S/25S ribosomal RNA [K01982]
* 130617569: large subunit 28S/25S ribosomal RNA [K01982]
* 130617580: large subunit 28S/25S ribosomal RNA [K01982]
* 130617591: large subunit 28S/25S ribosomal RNA [K01982]
* 130617613: large subunit 28S/25S ribosomal RNA [K01982]
* 130617624: large subunit 28S/25S ribosomal RNA [K01982]
* 130617636: large subunit 28S/25S ribosomal RNA [K01982]
* 130617647: large subunit 28S/25S ribosomal RNA [K01982]
* 130617658: large subunit 28S/25S ribosomal RNA [K01982]
* 130617669: large subunit 28S/25S ribosomal RNA [K01982]
* 130617680: large subunit 28S/25S ribosomal RNA [K01982]
* 130617691: large subunit 28S/25S ribosomal RNA [K01982]
* 130617702: large subunit 28S/25S ribosomal RNA [K01982]
* 130617713: large subunit 28S/25S ribosomal RNA [K01982]
* 130617735: large subunit 28S/25S ribosomal RNA [K01982]
* 130617746: large subunit 28S/25S ribosomal RNA [K01982]
* 130617757: large subunit 28S/25S ribosomal RNA [K01982]
* 130617768: large subunit 28S/25S ribosomal RNA [K01982]
* 130617779: large subunit 28S/25S ribosomal RNA [K01982]
* 130617790: large subunit 28S/25S ribosomal RNA [K01982]
* 130617801: large subunit 28S/25S ribosomal RNA [K01982]
* 130617812: large subunit 28S/25S ribosomal RNA [K01982]
* 130617823: large subunit 28S/25S ribosomal RNA [K01982]
* 130617834: large subunit 28S/25S ribosomal RNA [K01982]
* 130617856: large subunit 28S/25S ribosomal RNA [K01982]
* 130617867: large subunit 28S/25S ribosomal RNA [K01982]
* 130617878: large subunit 28S/25S ribosomal RNA [K01982]
* 130617889: large subunit 28S/25S ribosomal RNA [K01982]
* 130617900: large subunit 28S/25S ribosomal RNA [K01982]
* 130617912: large subunit 28S/25S ribosomal RNA [K01982]
* 130617923: large subunit 28S/25S ribosomal RNA [K01982]
* 130617934: large subunit 28S/25S ribosomal RNA [K01982]
* 130617945: large subunit 28S/25S ribosomal RNA [K01982]
* 130617956: large subunit 28S/25S ribosomal RNA [K01982]
* 130617978: large subunit 28S/25S ribosomal RNA [K01982]
* 130617989: large subunit 28S/25S ribosomal RNA [K01982]
* 130618000: large subunit 28S/25S ribosomal RNA [K01982]
* 130618011: large subunit 28S/25S ribosomal RNA [K01982]
* 130618022: large subunit 28S/25S ribosomal RNA [K01982]
* 130618044: large subunit 28S/25S ribosomal RNA [K01982]
* 130618055: large subunit 28S/25S ribosomal RNA [K01982]
* 130618066: large subunit 28S/25S ribosomal RNA [K01982]
* 130618078: large subunit 28S/25S ribosomal RNA [K01982]
* 130618089: large subunit 28S/25S ribosomal RNA [K01982]
* 130618111: large subunit 28S/25S ribosomal RNA [K01982]
* 130618122: large subunit 28S/25S ribosomal RNA [K01982]
* 130618133: large subunit 28S/25S ribosomal RNA [K01982]
* 130618144: large subunit 28S/25S ribosomal RNA [K01982]
* 130618155: large subunit 28S/25S ribosomal RNA [K01982]
* 130618166: large subunit 28S/25S ribosomal RNA [K01982]
* 130618177: large subunit 28S/25S ribosomal RNA [K01982]
* 130618188: large subunit 28S/25S ribosomal RNA [K01982]
* 130618199: large subunit 28S/25S ribosomal RNA [K01982]
* 130618210: large subunit 28S/25S ribosomal RNA [K01982]
* 130618232: large subunit 28S/25S ribosomal RNA [K01982]
* 130618244: large subunit 28S/25S ribosomal RNA [K01982]
* 130618255: large subunit 28S/25S ribosomal RNA [K01982]
* 130618266: large subunit 28S/25S ribosomal RNA [K01982]
* 130618277: large subunit 28S/25S ribosomal RNA [K01982]
* 130618288: large subunit 28S/25S ribosomal RNA [K01982]
* 130618299: large subunit 28S/25S ribosomal RNA [K01982]
* 130618310: large subunit 28S/25S ribosomal RNA [K01982]
* 130618321: large subunit 28S/25S ribosomal RNA [K01982]
* 130618332: large subunit 28S/25S ribosomal RNA [K01982]
* 130618354: large subunit 28S/25S ribosomal RNA [K01982]
* 130618365: large subunit 28S/25S ribosomal RNA [K01982]
* 130618376: large subunit 28S/25S ribosomal RNA [K01982]
* 130618387: large subunit 28S/25S ribosomal RNA [K01982]
* 130618398: large subunit 28S/25S ribosomal RNA [K01982]
* 130618410: large subunit 28S/25S ribosomal RNA [K01982]
* 130618421: large subunit 28S/25S ribosomal RNA [K01982]
* 130618432: large subunit 28S/25S ribosomal RNA [K01982]
* 130618443: large subunit 28S/25S ribosomal RNA [K01982]
* 130618454: large subunit 28S/25S ribosomal RNA [K01982]
* 130618476: large subunit 28S/25S ribosomal RNA [K01982]
* 130618487: large subunit 28S/25S ribosomal RNA [K01982]
* 130618498: large subunit 28S/25S ribosomal RNA [K01982]
* 130618509: large subunit 28S/25S ribosomal RNA [K01982]
* 130618520: large subunit 28S/25S ribosomal RNA [K01982]
* 130618531: large subunit 28S/25S ribosomal RNA [K01982]
* 130618542: large subunit 28S/25S ribosomal RNA [K01982]
* 130618553: large subunit 28S/25S ribosomal RNA [K01982]
* 130618564: large subunit 28S/25S ribosomal RNA [K01982]
* 130618576: large subunit 28S/25S ribosomal RNA [K01982]
* 130618598: large subunit 28S/25S ribosomal RNA [K01982]
* 130618609: large subunit 28S/25S ribosomal RNA [K01982]
* 130618620: large subunit 28S/25S ribosomal RNA [K01982]
* 130618631: large subunit 28S/25S ribosomal RNA [K01982]
* 130618642: large subunit 28S/25S ribosomal RNA [K01982]
* 130618653: large subunit 28S/25S ribosomal RNA [K01982]
* 130618664: large subunit 28S/25S ribosomal RNA [K01982]
* 130618675: large subunit 28S/25S ribosomal RNA [K01982]
* 130618686: large subunit 28S/25S ribosomal RNA [K01982]
* 130618697: large subunit 28S/25S ribosomal RNA [K01982]
* 130618719: large subunit 28S/25S ribosomal RNA [K01982]
* 130618730: large subunit 28S/25S ribosomal RNA [K01982]
* 130618742: large subunit 28S/25S ribosomal RNA [K01982]
* 130618753: large subunit 28S/25S ribosomal RNA [K01982]
* 130618764: large subunit 28S/25S ribosomal RNA [K01982]
* 130618775: large subunit 28S/25S ribosomal RNA [K01982]
* 130618786: large subunit 28S/25S ribosomal RNA [K01982]
* 130618797: large subunit 28S/25S ribosomal RNA [K01982]
* 130618808: large subunit 28S/25S ribosomal RNA [K01982]
* 130618819: large subunit 28S/25S ribosomal RNA [K01982]
* 130618841: large subunit 28S/25S ribosomal RNA [K01982]
* 130618852: large subunit 28S/25S ribosomal RNA [K01982]
* 130618863: large subunit 28S/25S ribosomal RNA [K01982]
* 130618874: large subunit 28S/25S ribosomal RNA [K01982]
* 130618885: large subunit 28S/25S ribosomal RNA [K01982]
* 130618896: large subunit 28S/25S ribosomal RNA [K01982]
* 130618908: large subunit 28S/25S ribosomal RNA [K01982]
* 130618919: large subunit 28S/25S ribosomal RNA [K01982]
* 130618930: large subunit 28S/25S ribosomal RNA [K01982]
* 130618941: large subunit 28S/25S ribosomal RNA [K01982]
* 130618963: large subunit 28S/25S ribosomal RNA [K01982]
* 130618974: large subunit 28S/25S ribosomal RNA [K01982]
* 130618985: large subunit 28S/25S ribosomal RNA [K01982]
* 130618996: large subunit 28S/25S ribosomal RNA [K01982]
* 130619007: large subunit 28S/25S ribosomal RNA [K01982]
* 130619018: large subunit 28S/25S ribosomal RNA [K01982]
* 130619029: large subunit 28S/25S ribosomal RNA [K01982]
* 130619040: large subunit 28S/25S ribosomal RNA [K01982]
* 130619051: large subunit 28S/25S ribosomal RNA [K01982]
* 130619062: large subunit 28S/25S ribosomal RNA [K01982]
* 130619085: large subunit 28S/25S ribosomal RNA [K01982]
* 130619096: large subunit 28S/25S ribosomal RNA [K01982]
* 130619107: large subunit 28S/25S ribosomal RNA [K01982]
* 130619118: large subunit 28S/25S ribosomal RNA [K01982]
* 130619129: large subunit 28S/25S ribosomal RNA [K01982]
* 130619140: large subunit 28S/25S ribosomal RNA [K01982]
* 130619151: large subunit 28S/25S ribosomal RNA [K01982]
* 130619162: large subunit 28S/25S ribosomal RNA [K01982]
* 130619173: large subunit 28S/25S ribosomal RNA [K01982]
* 130619184: large subunit 28S/25S ribosomal RNA [K01982]
* 130619206: large subunit 28S/25S ribosomal RNA [K01982]
* 130619217: large subunit 28S/25S ribosomal RNA [K01982]
* 130619228: large subunit 28S/25S ribosomal RNA [K01982]
* 130619240: large subunit 28S/25S ribosomal RNA [K01982]
* 130619251: large subunit 28S/25S ribosomal RNA [K01982]
* 130619273: large subunit 28S/25S ribosomal RNA [K01982]
* 130619284: large subunit 28S/25S ribosomal RNA [K01982]
* 130619296: large subunit 28S/25S ribosomal RNA [K01982]
* 130619307: large subunit 28S/25S ribosomal RNA [K01982]
* 130619318: large subunit 28S/25S ribosomal RNA [K01982]
* 130619340: large subunit 28S/25S ribosomal RNA [K01982]
* 130619351: large subunit 28S/25S ribosomal RNA [K01982]
* 130619362: large subunit 28S/25S ribosomal RNA [K01982]
* 130619373: large subunit 28S/25S ribosomal RNA [K01982]
* 130619384: large subunit 28S/25S ribosomal RNA [K01982]
* 130619395: large subunit 28S/25S ribosomal RNA [K01982]
* 130619407: large subunit 28S/25S ribosomal RNA [K01982]
* 130619418: large subunit 28S/25S ribosomal RNA [K01982]
* 130619429: large subunit 28S/25S ribosomal RNA [K01982]
* 130619440: large subunit 28S/25S ribosomal RNA [K01982]
* 130619462: large subunit 28S/25S ribosomal RNA [K01982]
* 130619473: large subunit 28S/25S ribosomal RNA [K01982]
* 130619484: large subunit 28S/25S ribosomal RNA [K01982]
* 130619495: large subunit 28S/25S ribosomal RNA [K01982]
* 130619506: large subunit 28S/25S ribosomal RNA [K01982]
* 130619517: large subunit 28S/25S ribosomal RNA [K01982]
* 130619528: large subunit 28S/25S ribosomal RNA [K01982]
* 130619539: large subunit 28S/25S ribosomal RNA [K01982]
* 130619550: large subunit 28S/25S ribosomal RNA [K01982]
* 130619561: large subunit 28S/25S ribosomal RNA [K01982]
* 130619584: large subunit 28S/25S ribosomal RNA [K01982]
* 130619595: large subunit 28S/25S ribosomal RNA [K01982]
* 130619606: large subunit 28S/25S ribosomal RNA [K01982]
* 130619617: large subunit 28S/25S ribosomal RNA [K01982]
* 130619628: large subunit 28S/25S ribosomal RNA [K01982]
* 130619639: large subunit 28S/25S ribosomal RNA [K01982]
* 130619650: large subunit 28S/25S ribosomal RNA [K01982]
* 130619661: large subunit 28S/25S ribosomal RNA [K01982]
* 130619672: large subunit 28S/25S ribosomal RNA [K01982]
* 130619683: large subunit 28S/25S ribosomal RNA [K01982]
* 130619705: large subunit 28S/25S ribosomal RNA [K01982]
* 130619716: large subunit 28S/25S ribosomal RNA [K01982]
* 130619727: large subunit 28S/25S ribosomal RNA [K01982]
* 130619738: large subunit 28S/25S ribosomal RNA [K01982]
* 130619749: large subunit 28S/25S ribosomal RNA [K01982]
* 130619760: large subunit 28S/25S ribosomal RNA [K01982]
* 130619771: large subunit 28S/25S ribosomal RNA [K01982]
* 130619782: large subunit 28S/25S ribosomal RNA [K01982]
* 130619793: large subunit 28S/25S ribosomal RNA [K01982]
* 130619804: large subunit 28S/25S ribosomal RNA [K01982]
* 130619837: large subunit 28S/25S ribosomal RNA [K01982]
* 130619848: large subunit 28S/25S ribosomal RNA [K01982]
* 130619870: large subunit 28S/25S ribosomal RNA [K01982]
* 130619881: large subunit 28S/25S ribosomal RNA [K01982]
* 130619892: large subunit 28S/25S ribosomal RNA [K01982]
* 130619903: large subunit 28S/25S ribosomal RNA [K01982]
* 130619914: large subunit 28S/25S ribosomal RNA [K01982]
* 130619925: large subunit 28S/25S ribosomal RNA [K01982]
* 130619947: large subunit 28S/25S ribosomal RNA [K01982]
* 130619980: large subunit 28S/25S ribosomal RNA [K01982]
* 130619991: large subunit 28S/25S ribosomal RNA [K01982]
* 130620002: large subunit 28S/25S ribosomal RNA [K01982]
* 130620013: large subunit 28S/25S ribosomal RNA [K01982]
* 130620069: large subunit 28S/25S ribosomal RNA [K01982]
* 130620080: large subunit 28S/25S ribosomal RNA [K01982]
* 130620113: large subunit 28S/25S ribosomal RNA [K01982]
* 130620124: large subunit 28S/25S ribosomal RNA [K01982]
* 130620168: large subunit 28S/25S ribosomal RNA [K01982]
* 130620687: large subunit 28S/25S ribosomal RNA [K01982]
* 130620897: large subunit 28S/25S ribosomal RNA [K01982]
* 130620930: large subunit 28S/25S ribosomal RNA [K01982]
* 130629329: large subunit 28S/25S ribosomal RNA [K01982]
* 130629330: large subunit 28S/25S ribosomal RNA [K01982]
* 130613084: 5.8S ribosomal RNA [K01986]
* 130616376: 5.8S ribosomal RNA [K01986]
* 130616620: 5.8S ribosomal RNA [K01986]
* 130617724: 5.8S ribosomal RNA [K01986]
* 130618708: 5.8S ribosomal RNA [K01986]
* 130619074: 5.8S ribosomal RNA [K01986]
* 130619573: 5.8S ribosomal RNA [K01986]
* 130620488: 5.8S ribosomal RNA [K01986]
* 130620554: 5.8S ribosomal RNA [K01986]
* 130621181: 5.8S ribosomal RNA [K01986]
* 130621371: 5.8S ribosomal RNA [K01986]
* 130621413: 5.8S ribosomal RNA [K01986]
* 130621436: 5.8S ribosomal RNA [K01986]
* 130621444: 5.8S ribosomal RNA [K01986]
* 130621554: 5.8S ribosomal RNA [K01986]
* 130621760: 5.8S ribosomal RNA [K01986]
* 130621783: 5.8S ribosomal RNA [K01986]
* 130621879: 5.8S ribosomal RNA [K01986]
* 130621883: 5.8S ribosomal RNA [K01986]
* 130621960: 5.8S ribosomal RNA [K01986]
* 130622002: 5.8S ribosomal RNA [K01986]
* 130622012: 5.8S ribosomal RNA [K01986]
* 130622137: 5.8S ribosomal RNA [K01986]
* 130622162: 5.8S ribosomal RNA [K01986]
* 130622248: 5.8S ribosomal RNA [K01986]
* 130622375: 5.8S ribosomal RNA [K01986]
* 130650495: 5.8S ribosomal RNA [K01986]
* 130650595: 5.8S ribosomal RNA [K01986]
* 130650650: 5.8S ribosomal RNA [K01986]
* 130651181: 5.8S ribosomal RNA [K01986]
* 130651303: 5.8S ribosomal RNA [K01986]
* 130651835: 5.8S ribosomal RNA [K01986]
* 130652211: 5.8S ribosomal RNA [K01986]
* 130652277: 5.8S ribosomal RNA [K01986]
* 130652343: 5.8S ribosomal RNA [K01986]
* 130652565: 5.8S ribosomal RNA [K01986]
* 130653075: 5.8S ribosomal RNA [K01986]
* 130653363: 5.8S ribosomal RNA [K01986]
* 130653887: 5.8S ribosomal RNA [K01986]
* 130653913: 5.8S ribosomal RNA [K01986]
* 130653929: 5.8S ribosomal RNA [K01986]
* 130653986: 5.8S ribosomal RNA [K01986]
* 130654063: 5.8S ribosomal RNA [K01986]
* 130654125: 5.8S ribosomal RNA [K01986]
* 130654137: 5.8S ribosomal RNA [K01986]
* 130654150: 5.8S ribosomal RNA [K01986]
* 130654163: 5.8S ribosomal RNA [K01986]
* 130654277: 5.8S ribosomal RNA [K01986]
* 130654375: 5.8S ribosomal RNA [K01986]
* 130654581: 5.8S ribosomal RNA [K01986]
* 130654813: 5.8S ribosomal RNA [K01986]
* 130655901: 5.8S ribosomal RNA [K01986]
* 130657367: 5.8S ribosomal RNA [K01986]
* 130657997: 5.8S ribosomal RNA [K01986]
* 130659877: 5.8S ribosomal RNA [K01986]
* 130660797: 5.8S ribosomal RNA [K01986]
* 130661106: 5.8S ribosomal RNA [K01986]
* 130661781: 5.8S ribosomal RNA [K01986]
* 130647847: large subunit ribosomal protein L1 [K02863]
* 130640775: 39S ribosomal protein L10, mitochondrial-like [K02864]
* 130654615: large subunit ribosomal protein L10Ae [K02865]
* 130648355: large subunit ribosomal protein L10e [K02866]
* 130657495: large subunit ribosomal protein L11 [K02867]
* 130641003: large subunit ribosomal protein L11e [K02868]
* 130655299: large subunit ribosomal protein L12e [K02870]
* 130623729: 39S ribosomal protein L13, mitochondrial-like [K02871]
* 130648824: large subunit ribosomal protein L13Ae [K02872]
* 130614189: large subunit ribosomal protein L13e [K02873]
* 130622312: large subunit ribosomal protein L14 [K02874]
* 130614425: large subunit ribosomal protein L14e [K02875]
* 130646933: large subunit ribosomal protein L15 [K02876]
* 130629063: large subunit ribosomal protein L15e [K02877]
* 130640875: large subunit ribosomal protein L16 [K02878]
* 130645707: large subunit ribosomal protein L17e [K02880]
* 130644528: large subunit ribosomal protein L18 [K02881]
* 130625293: large subunit ribosomal protein L18Ae [K02882]
* 130648822: large subunit ribosomal protein L18e [K02883]
* 130647014: large subunit ribosomal protein L19e [K02885]
* 130622672: large subunit ribosomal protein L2 [K02886]
* 130641361: large subunit ribosomal protein L21 [K02888]
* 130655918: large subunit ribosomal protein L21e [K02889]
* 130655834: large subunit ribosomal protein L22 [K02890]
* 130641439: large subunit ribosomal protein L22e [K02891]
* 130654589: large subunit ribosomal protein L23 [K02892]
* 130624354: large subunit ribosomal protein L23Ae [K02893]
* 130622673: large subunit ribosomal protein L23e [K02894]
* 130623567: large subunit ribosomal protein L24 [K02895]
* 130645374: large subunit ribosomal protein L26e [K02898]
* 130645206: large subunit ribosomal protein L27 [K02899]
* 130612709: large subunit ribosomal protein L27Ae [K02900]
* 130622144: large subunit ribosomal protein L27e [K02901]
* 130614856: large subunit ribosomal protein L28e [K02903]
* 130614342: large subunit ribosomal protein L3 [K02906]
* 130654423: large subunit ribosomal protein L30 [K02907]
* 130647036: large subunit ribosomal protein L30e [K02908]
* 130654301: large subunit ribosomal protein L31e [K02910]
* 130628932: large subunit ribosomal protein L32e [K02912]
* 130622962: large subunit ribosomal protein L34 [K02914]
* 130647771: large subunit ribosomal protein L34e [K02915]
* 130635658: large subunit ribosomal protein L35Ae [K02917]
* 130612308: large subunit ribosomal protein L35e [K02918]
* 130633919: large subunit ribosomal protein L36e [K02920]
* 130621734: large subunit ribosomal protein L37Ae [K02921]
* 130630681: large subunit ribosomal protein L37e [K02922]
* 130649505: large subunit ribosomal protein L38e [K02923]
* 130649039: large subunit ribosomal protein L3e [K02925]
* 130656913: large subunit ribosomal protein L4 [K02926]
* 130636750: ubiquitin-large subunit ribosomal protein L40e [K02927]
* 130653961: large subunit ribosomal protein L44e [K02929]
* 130630433: large subunit ribosomal protein L4e [K02930]
* 130662703: 60S ribosomal protein L5-like [K02932]
* 130623482: large subunit ribosomal protein L6e [K02934]
* 130649490: large subunit ribosomal protein L7/L12 [K02935]
* 130612372: 60S ribosomal protein L7a-like [K02936]
* 130647634: large subunit ribosomal protein L7e [K02937]
* 130636138: 60S ribosomal protein L8-like [K02938]
* 130612578: large subunit ribosomal protein L9 [K02939]
* 130654603: large subunit ribosomal protein L9e [K02940]
* 130647489: large subunit ribosomal protein LP0 [K02941]
* 130647011: large subunit ribosomal protein LP1 [K02942]
* 130623364: large subunit ribosomal protein LP2 [K02943]
* 130630719: small subunit ribosomal protein S11 [K02948]
* 130629272: small subunit ribosomal protein S11e [K02949]
* 130653762: small subunit ribosomal protein S12e [K02951]
* 130621684: small subunit ribosomal protein S13e [K02953]
* 130628831: small subunit ribosomal protein S14e [K02955]
* 130649561: small subunit ribosomal protein S15Ae [K02957]
* 130645421: small subunit ribosomal protein S15e [K02958]
* 130645467: small subunit ribosomal protein S16 [K02959]
* 130657174: small subunit ribosomal protein S16e [K02960]
* 130614838: small subunit ribosomal protein S17 [K02961]
* 130646651: small subunit ribosomal protein S17e [K02962]
* 130612290: small subunit ribosomal protein S18e [K02964]
* 130636300: small subunit ribosomal protein S19e [K02966]
* 130612958: small subunit ribosomal protein S2 [K02967]
* 130654831: small subunit ribosomal protein S21e [K02971]
* 130628809: small subunit ribosomal protein S24e [K02974]
* 130657959: ubiquitin-small subunit ribosomal protein S27Ae [K02977]
* 130657540: small subunit ribosomal protein S27e [K02978]
* 130649147: small subunit ribosomal protein S2e [K02981]
* 130614403: small subunit ribosomal protein S30e [K02983]
* 130654103: small subunit ribosomal protein S3Ae [K02984]
* 130654562: small subunit ribosomal protein S3e [K02985]
* 130644715: small subunit ribosomal protein S4e [K02987]
* 130656942: small subunit ribosomal protein S5 [K02988]
* 130645343: small subunit ribosomal protein S6 [K02990]
* 130645131: small subunit ribosomal protein S6e [K02991]
* 130648692: small subunit ribosomal protein S7 [K02992]
* 130653761: small subunit ribosomal protein S7e [K02993]
* 130645439: small subunit ribosomal protein S9 [K02996]
* 130648390: small subunit ribosomal protein S9e [K02997]
* 130648931: small subunit ribosomal protein SAe [K02998]
* 130655668: guanine nucleotide-binding protein subunit beta-2-like 1 protein [K14753]
* 130655173: peptidyl-tRNA hydrolase ICT1, mitochondrial-like isoform X1 [K15033; EC 3.1.1.29]
* 130612885: aurora kinase A-interacting protein (small subunit ribosomal protein S38) [K16830]
* 130641229: small subunit ribosomal protein S22 [K17401]
* 130649558: small subunit ribosomal protein S24 [K17403]
* 130625473: small subunit ribosomal protein S25 [K17404]
* 130645480: small subunit ribosomal protein S26 [K17405]
* 130656226: small subunit ribosomal protein S28 [K17407]
* 130639041: 28S ribosomal protein S29, mitochondrial-like [K17408]
* 130642207: 28S ribosomal protein S29, mitochondrial-like isoform X1 [K17408]
* 130654381: small subunit ribosomal protein S31 [K17410]
* 130654717: small subunit ribosomal protein S35 [K17413]
* 130614760: large subunit ribosomal protein L38 [K17419]
* 130636437: large subunit ribosomal protein L41 [K17422]
* 130644973: large subunit ribosomal protein L43 [K17424]
* 130621669: large subunit ribosomal protein L44 [K17425; EC 3.1.26.-]
* 130625518: large subunit ribosomal protein L46 [K17427]
* 130657036: large subunit ribosomal protein L47 [K17428]
* 130647829: large subunit ribosomal protein L52 [K17433]
* 130622630: large subunit ribosomal protein L54 [K17435]
* 130613107: large subunit ribosomal protein L55 [K17436]
* 130662391: protein PTCD3 homolog, mitochondrial-like isoform X1 [K17659]
* 130662739: protein PTCD3 homolog, mitochondrial-like isoform X1 [K17659]
